cinnamate esters biosynthesis

Organism: Rosa multiflora
Source: RmultifloraCyc enzyme list, placed on PMN pathways by enzyme name (computationally predicted pathway/genome database)

Reactions in order:
1. UDP-α-D-glucose + trans-cinnamate => UDP + trans-cinnamoyl-β-D-glucoside (EC 2.4.1.177; CINNAMATE-GLUCOSYLTRANSFERASE-RXN)
   enzyme: trans-cinnamate glucosyltransferase, encoded by RMU_SC0000016.1_G000022, RMU_SC0015110.1_G000001, RMU_SC0000103.1_G000010, RMU_SC0006218.1_G000016, RMU_SC0019708.1_G000001, RMU_SC0001598.1_G000024, RMU_SC0030208.1_G000001, RMU_SC0030209.1_G000001, RMU_SC0001738.1_G000012, RMU_SC0032877.1_G000001, RMU_SC0001896.1_G000039, RMU_CO8160604.1_G000001, RMU_SC0003882.1_G000022, RMU_CO8345885.1_G000002, RMU_SSC0000052.1_G000002, RMU_SSC0000084.1_G000002, RMU_SSC0000084.1_G000007, RMU_SSC0000084.1_G000009

Genes (18): RMU_SC0000016.1_G000022, RMU_SC0015110.1_G000001, RMU_SC0000103.1_G000010, RMU_SC0006218.1_G000016, RMU_SC0019708.1_G000001, RMU_SC0001598.1_G000024, RMU_SC0030208.1_G000001, RMU_SC0030209.1_G000001, RMU_SC0001738.1_G000012, RMU_SC0032877.1_G000001, RMU_SC0001896.1_G000039, RMU_CO8160604.1_G000001, RMU_SC0003882.1_G000022, RMU_CO8345885.1_G000002, RMU_SSC0000052.1_G000002, RMU_SSC0000084.1_G000002, RMU_SSC0000084.1_G000007, RMU_SSC0000084.1_G000009

Identifier: PWY-5968
Pathway class: Cinnamate Biosynthesis
Evidence in the reference record: computational

Summary (from the reference record of this pathway):
Fragaria x ananassa fruits accumulate cinnamoyl glucose esters during fruit ripening. These esters may be the precursors of the extensive secondary metabolites that contribute to aroma and flavor of the fully ripe fruits. These glucosides either serves as storage compounds, activated intermediates or as bioactive defense compounds [PMID 17323078]. In Vanilla planifolia cultures, the induction of UDP-glc;trans cinnamic acid glucosyl-transferase happens after 24 hours after being elicited with kinetin [PMID 16668858]. trans-cinnamoyl-β-D-glucoside is an intermediate in the chlorogenic acid biosynthesis of Ipomoea batatas [PMID 6231280].
